Organism: Raphanus raphanistrum
Source: PlantRegMap
Method: promoter scan with the factor's binding motif, no further support

Genes with the motif in their promoter (699):
RrC3944_p2, RrC2461_p3, RrC5757_p1, RrC4648_p3, RrC1552_p5, RrC2780_p4, RrC44414_p1, RrC23655_p1, RrC11216_p2, RrC4447_p1, RrC4441_p2, RrC7036_p1, RrC6141_p1, RrC429_p7, RrC5178_p4, RrC10212_p1, RrC94_p9, RrC228_p6, RrC12367_p1, RrC448_p2, RrC9351_p1, RrC14_p8, RrC2773_p4, RrC48_p16, RrC4965_p2,
RrC1250_p1, RrC22123_p1, RrC1501_p2, RrC2393_p5, RrC18_p11, RrC236_p5, RrC2034_p2, RrC1413_p1, RrC508_p5, RrC11490_p1, RrC3583_p5, RrC10497_p2, RrC969_p5, RrC37778_p1, RrC40266_p1, RrC6406_p2, RrC382_p6, RrC6816_p2, RrC1008_p5, RrC6074_p4, RrC1555_p1, RrC741_p4, RrC2066_p3, RrC3204_p2, RrC2759_p2,
RrC7181_p1, RrC1350_p4, RrC9073_p1, RrC1784_p2, RrC26483_p1, RrC16587_p2, RrC671_p1, RrC6292_p1, RrC6938_p2, RrC5497_p1, RrC5385_p1, RrC2993_p2, RrC3984_p4, RrC11577_p1, RrC9529_p3, RrC24854_p1, RrC9843_p1, RrC675_p6, RrC5140_p1, RrC682_p1, RrC3763_p2, RrC80_p13, RrC1067_p8, RrC13509_p2, RrC21521_p1,
RrC7052_p1, RrC2859_p2, RrC7396_p3, RrC21062_p1, RrC3680_p1, RrC5212_p2, RrC319_p3, RrC8808_p1, RrC1231_p4, RrC5341_p3, RrC4044_p2, RrC3703_p3, RrC574_p4, RrC1874_p3, RrC321_p3, RrC28266_p2, RrC16443_p2, RrC19079_p1, RrC548_p3, RrC22186_p1, RrC6820_p3, RrC5_p8, RrC6802_p1, RrC5112_p1, RrC1519_p6,
RrC5770_p2, RrC2094_p2, RrC776_p2, RrC5423_p2, RrC4119_p2, RrC1298_p2, RrC4796_p1, RrC647_p1, RrC899_p4, RrC2773_p3, RrC231_p10, RrC3553_p1, RrC30427_p1, RrC9584_p1, RrC12579_p1, RrC9152_p2, RrC6260_p3, RrC1318_p3, RrC7228_p2, RrC4219_p1, RrC1130_p3, RrC7673_p3, RrC2759_p1, RrC37_p10, RrC2490_p4,
RrC178_p6, RrC5716_p2, RrC5471_p1, RrC9314_p2, RrC2544_p3, RrC8950_p1, RrC1107_p2, RrC5223_p1, RrC278_p2, RrC3280_p2, RrC797_p1, RrC1588_p6, RrC22568_p1, RrC2044_p2, RrC1464_p4, RrC5558_p3, RrC2691_p3, RrC1167_p6, RrC710_p1, RrC3695_p3, RrC7567_p2, RrC1227_p4, RrC4827_p1, RrC15252_p1, RrC2717_p1,
RrC2308_p1, RrC15084_p1, RrC9987_p1, RrC109_p6, RrC9608_p1, RrC2624_p1, RrC15014_p1, RrC20161_p1, RrC15123_p1, RrC429_p3, RrC5817_p1, RrC10142_p1, RrC15818_p1, RrC18_p10, RrC1921_p6, RrC592_p2, RrC535_p2, RrC1198_p3, RrC4447_p4, RrC3535_p1, RrC14668_p1, RrC3258_p1, RrC17325_p1, RrC4995_p2, RrC1449_p1,
RrC17_p1, RrC6561_p1, RrC11223_p1, RrC2471_p5, RrC1436_p5, RrC1682_p6, RrC4272_p2, RrC256_p2, RrC7631_p1, RrC1380_p1, RrC83_p4, RrC17825_p1, RrC22803_p1, RrC163_p1, RrC5929_p1, RrC4723_p2, RrC4706_p4, RrC140_p2, RrC258_p2, RrC9710_p2, RrC5473_p3, RrC588_p3, RrC6052_p1, RrC10937_p1, RrC10142_p2,
RrC19903_p1, RrC6098_p2, RrC6485_p2, RrC16929_p2, RrC1143_p4, RrC6286_p3, RrC33487_p1, RrC28_p2, RrC10096_p3, RrC4789_p2, RrC71_p6, RrC449_p3, RrC1393_p4, RrC7782_p1, RrC261_p1, RrC46542_p1, RrC4231_p1, RrC489_p4, RrC27727_p1, RrC3920_p4, RrC1957_p3, RrC2961_p2, RrC1133_p2, RrC6606_p2, RrC4140_p3,
RrC8478_p2, RrC2366_p3, RrC3414_p3, RrC40_p7, RrC12402_p2, RrC85_p9, RrC100_p7, RrC2724_p1, RrC18931_p2, RrC31634_p1, RrC10987_p1, RrC18382_p1, RrC7831_p1, RrC1067_p10, RrC525_p4, RrC452_p5, RrC14465_p1, RrC617_p3, RrC6926_p2, RrC924_p3, RrC169_p9, RrC3395_p1, RrC2261_p1, RrC2186_p3, RrC1212_p2,
RrC1705_p3, RrC2490_p3, RrC6336_p2, RrC735_p6, RrC8656_p3, RrC912_p4, RrC5771_p1, RrC959_p8, RrC2797_p5, RrC3083_p3, RrC1011_p7, RrC6966_p2, RrC8524_p2, RrC38771_p1, RrC1981_p5, RrC42288_p1, RrC4_p6, RrC3470_p1, RrC2157_p2, RrC7483_p1, RrC14168_p2, RrC14273_p1, RrC9838_p2, RrC540_p2, RrC24029_p1,
RrC8348_p3, RrC13154_p2, RrC208_p10, RrC15765_p2, RrC12761_p3, RrC7292_p1, RrC21465_p1, RrC2119_p2, RrC959_p2, RrC499_p6, RrC21565_p1, RrC3826_p4, RrC12472_p1, RrC2799_p4, RrC928_p1, RrC652_p2, RrC277_p5, RrC13412_p1, RrC345_p11, RrC17191_p1, RrC8533_p1, RrC5212_p1, RrC1089_p3, RrC8673_p2, RrC11449_p1,
RrC1221_p2, RrC3760_p2, RrC402_p3, RrC1260_p4, RrC1293_p2, RrC165_p8, RrC1935_p4, RrC9405_p1, RrC10014_p1, RrC2727_p2, RrC1956_p1, RrC15105_p1, RrC5206_p1, RrC4547_p1, RrC10881_p1, RrC7592_p3, RrC810_p2, RrC1541_p6, RrC4752_p1, RrC3998_p4, RrC4936_p2, RrC4262_p1, RrC872_p4, RrC944_p8, RrC3673_p2,
RrC22847_p1, RrC292_p7, RrC199_p9, RrC13234_p2, RrC5852_p1, RrC20119_p1, RrC6318_p3, RrC19499_p1, RrC1272_p4, RrC4953_p2, RrC2921_p1, RrC6128_p2, RrC472_p4, RrC6025_p1, RrC1089_p4, RrC365_p13, RrC2239_p2, RrC7750_p2, RrC20677_p1, RrC3021_p1, RrC2325_p2, RrC2449_p2, RrC3435_p1, RrC474_p2, RrC1943_p1,
RrC1515_p3, RrC266_p4, RrC18817_p1, RrC4790_p2, RrC1191_p2, RrC5998_p1, RrC9045_p1, RrC13484_p1, RrC6225_p2, RrC21982_p1, RrC518_p4, RrC45_p10, RrC11089_p1, RrC32_p16, RrC7384_p1, RrC252_p5, RrC9107_p1, RrC10354_p1, RrC3018_p1, RrC2471_p6, RrC2125_p2, RrC2587_p2, RrC1484_p1, RrC1353_p1, RrC155_p2,
RrC3886_p1, RrC16767_p1, RrC7400_p1, RrC14686_p3, RrC4254_p3, RrC22983_p1, RrC1796_p2, RrC32809_p1, RrC992_p3, RrC2158_p3, RrC394_p8, RrC2267_p3, RrC4998_p3, RrC1138_p5, RrC1695_p1, RrC34322_p1, RrC7510_p2, RrC1377_p5, RrC1783_p3, RrC14434_p1, RrC1084_p3, RrC7460_p2, RrC6068_p1, RrC37_p9, RrC61_p6,
RrC7459_p1, RrC2306_p2, RrC3077_p3, RrC14021_p1, RrC10624_p2, RrC413_p9, RrC20015_p1, RrC742_p4, RrC8923_p2, RrC792_p2, RrC5945_p3, RrC396_p8, RrC291_p7, RrC3939_p1, RrC1105_p3, RrC1436_p3, RrC4158_p2, RrC1924_p1, RrC11632_p2, RrC1777_p2, RrC7905_p1, RrC106_p10, RrC13388_p1, RrC1369_p3, RrC13651_p1,
RrC26631_p1, RrC268_p6, RrC3396_p3, RrC1727_p1, RrC4244_p1, RrC922_p3, RrC10637_p1, RrC4541_p1, RrC7465_p2, RrC10736_p1, RrC2799_p3, RrC3415_p1, RrC12527_p1, RrC1141_p2, RrC2729_p4, RrC4479_p2, RrC18255_p1, RrC3586_p3, RrC132_p5, RrC912_p3, RrC11089_p3, RrC74_p2, RrC5925_p4, RrC644_p6, RrC513_p4,
RrC1328_p4, RrC2929_p5, RrC6947_p2, RrC11430_p1, RrC7913_p1, RrC8297_p1, RrC1117_p3, RrC23401_p1, RrC29815_p1, RrC1317_p1, RrC18404_p1, RrC20517_p1, RrC134_p2, RrC8182_p2, RrC5791_p3, RrC1976_p2, RrC21148_p1, RrC6423_p2, RrC19535_p1, RrC53526_p1, RrC4301_p1, RrC3110_p1, RrC1332_p3, RrC563_p4, RrC7450_p1,
RrC2445_p6, RrC26647_p1, RrC656_p1, RrC3701_p1, RrC2657_p1, RrC14459_p1, RrC7326_p1, RrC7198_p1, RrC82_p8, RrC300_p4, RrC173_p10, RrC3051_p1, RrC2626_p3, RrC6816_p1, RrC7818_p1, RrC573_p2, RrC2823_p4, RrC4124_p2, RrC12402_p1, RrC413_p3, RrC3407_p2, RrC3667_p1, RrC5550_p2, RrC992_p2, RrC31222_p1,
RrC3245_p4, RrC847_p3, RrC436_p7, RrC3975_p1, RrC2364_p1, RrC291_p6, RrC4868_p1, RrC1553_p6, RrC6799_p1, RrC4014_p1, RrC4583_p1, RrC9267_p2, RrC47021_p1, RrC4583_p2, RrC1701_p2, RrC24928_p1, RrC12141_p2, RrC17776_p1, RrC4447_p5, RrC120_p7, RrC6894_p1, RrC18250_p1, RrC25582_p2, RrC718_p2, RrC400_p3,
RrC2209_p4, RrC382_p7, RrC248_p1, RrC1298_p3, RrC3372_p1, RrC240_p10, RrC28_p3, RrC93_p10, RrC4126_p2, RrC4453_p1, RrC1090_p1, RrC11419_p1, RrC5087_p1, RrC8036_p4, RrC7647_p1, RrC13566_p1, RrC13542_p2, RrC4244_p2, RrC2702_p4, RrC164_p1, RrC85_p8, RrC645_p6, RrC877_p8, RrC403_p2, RrC6785_p1,
RrC3888_p4, RrC10834_p1, RrC2964_p4, RrC6298_p3, RrC4_p20, RrC969_p6, RrC4218_p1, RrC3067_p1, RrC10538_p1, RrC2972_p5, RrC6403_p2, RrC1788_p3, RrC3500_p3, RrC5358_p2, RrC10989_p1, RrC741_p3, RrC2990_p3, RrC15731_p1, RrC16258_p1, RrC17177_p1, RrC2705_p5, RrC13543_p2, RrC90_p6, RrC206_p6, RrC7963_p1,
RrC10829_p1, RrC3040_p2, RrC2777_p3, RrC2772_p1, RrC14081_p1, RrC3760_p3, RrC4382_p3, RrC10059_p3, RrC772_p3, RrC19971_p1, RrC21660_p1, RrC11155_p1, RrC10882_p3, RrC1630_p2, RrC1078_p7, RrC5584_p2, RrC4789_p1, RrC16192_p1, RrC225_p4, RrC932_p2, RrC1635_p6, RrC16967_p1, RrC14075_p1, RrC19078_p1, RrC4676_p1,
RrC1198_p4, RrC21256_p1, RrC14292_p1, RrC8372_p1, RrC10746_p3, RrC11141_p2, RrC2826_p1, RrC6470_p1, RrC1403_p1, RrC8224_p1, RrC20409_p1, RrC11131_p1, RrC6130_p2, RrC1338_p2, RrC5552_p2, RrC867_p9, RrC10943_p1, RrC9861_p1, RrC6070_p1, RrC25447_p1, RrC620_p5, RrC8124_p2, RrC1947_p2, RrC5843_p3, RrC32_p15,
RrC1526_p3, RrC17194_p2, RrC12742_p1, RrC11231_p1, RrC7500_p2, RrC5185_p1, RrC5831_p1, RrC25081_p1, RrC3886_p4, RrC18331_p1, RrC2373_p5, RrC179_p5, RrC1658_p1, RrC3860_p1, RrC14406_p1, RrC15402_p2, RrC21553_p1, RrC4223_p2, RrC4247_p1, RrC127_p1, RrC1913_p3, RrC4283_p4, RrC2354_p1, RrC1381_p2, RrC7931_p1,
RrC1758_p2, RrC7673_p2, RrC10019_p1, RrC5945_p2, RrC1119_p1, RrC5897_p1, RrC4786_p2, RrC6430_p2, RrC25182_p1, RrC5550_p3, RrC867_p2, RrC11668_p2, RrC35608_p1, RrC15977_p1, RrC4574_p4, RrC1096_p4, RrC2972_p4, RrC6369_p2, RrC6526_p1, RrC6280_p1, RrC1293_p4, RrC14_p7, RrC3438_p4, RrC4_p11, RrC2498_p2,
RrC11795_p1, RrC18654_p1, RrC1319_p2, RrC2674_p5, RrC3549_p2, RrC19078_p2, RrC838_p2, RrC10151_p2, RrC10936_p1, RrC4032_p4, RrC5817_p3, RrC7951_p1, RrC14705_p2, RrC1874_p2, RrC442_p6, RrC4002_p1, RrC23610_p1, RrC16738_p1, RrC6314_p2, RrC21279_p1, RrC26095_p1, RrC274_p4, RrC4319_p2, RrC551_p1

Regulon: RrC3134_p4 targets
